L-cysteine biosynthesis in Oryzihumus leptocrescens

Class: Amino-acid biosynthesis. Proteins placed by automatic annotation (unreviewed entries).

Sub-pathway: L-cysteine from L-homocysteine and L-serine
Step 1 of 2: cystathionine beta-synthase (EC 4.2.1.22). Genes: FB474_0440 (A0A542ZFG7)
  L-homocysteine + L-serine = L,L-cystathionine + H2O [RHEA:10112]
